Carbohydrate metabolism > mannose metabolism
Carpinus fangiana, MapMan bin assignment (PLAZA 5.0)

Identifier: 3.6
Parent bin: Carbohydrate metabolism
Child terms with annotated genes: Carbohydrate metabolism > mannose metabolism > phosphomannose isomerase (PMI) (2); Carbohydrate metabolism > mannose metabolism > phosphomannomutase (1); Carbohydrate metabolism > mannose metabolism > aldose 6-phosphate reductase (1); Carbohydrate metabolism > mannose metabolism > phosphosugar phosphatase (2)

Carbohydrate metabolism > mannose metabolism > phosphomannose isomerase (PMI) (2):
- Cfa025355
- Cfa007920

Carbohydrate metabolism > mannose metabolism > phosphomannomutase (1):
Cfa014971

Carbohydrate metabolism > mannose metabolism > aldose 6-phosphate reductase (1):
- Cfa005118

Carbohydrate metabolism > mannose metabolism > phosphosugar phosphatase (2):
Cfa022161, Cfa012377
